Organism: Ceratophyllum demersum
Source: MapMan bin assignment (PLAZA 5.0)

Genes assigned to this bin (4):
CDE10G1178, CDE07G0858, CDE10G0978, CDE10G0200

MapMan bin: Cytoskeleton organisation > microtubular network > microtubule dynamics > microtubule (MT) plus-end-tracking > MT plus-end-tracking protein (SPR1)
Identifier: 20.1.5.1.3
Parent bin: Cytoskeleton organisation > microtubular network > microtubule dynamics > microtubule (MT) plus-end-tracking
